L-histidine biosynthesis in Prunus yedoensis var. nudiflora

Class: Amino-acid biosynthesis. Proteins placed by automatic annotation (unreviewed entries).

Sub-pathway: L-histidine from 5-phospho-alpha-D-ribose 1-diphosphate
Step 1 of 9: ATP phosphoribosyltransferase (EC 2.4.2.17). Genes: Pyn_34829 (A0A314Y989)
  1-(5-phospho-beta-D-ribosyl)-ATP + diphosphate = 5-phospho-alpha-D-ribose 1-diphosphate + ATP [RHEA:18473]
Step 3 of 9: phosphoribosyl-AMP cyclohydrolase (EC 3.5.4.19). Genes: Pyn_09391 (A0A314XN59)
  1-(5-phospho-beta-D-ribosyl)-5'-AMP + H2O = 1-(5-phospho-beta-D-ribosyl)-5-[(5-phospho-beta-D-ribosylamino)methylideneamino]imidazole-4-carboxamide [RHEA:20049]
Step 3 of 9: phosphoribosyl-AMP cyclohydrolase (EC 3.5.4.19); phosphoribosyl-ATP diphosphatase (EC 3.6.1.31). Genes: Pyn_24946 (A0A314U9Z5), Pyn_10270 (A0A314UBD4)
  1-(5-phospho-beta-D-ribosyl)-5'-AMP + H2O = 1-(5-phospho-beta-D-ribosyl)-5-[(5-phospho-beta-D-ribosylamino)methylideneamino]imidazole-4-carboxamide [RHEA:20049]
  1-(5-phospho-beta-D-ribosyl)-ATP + H2O = 1-(5-phospho-beta-D-ribosyl)-5'-AMP + diphosphate + H(+) [RHEA:22828]
Step 4 of 9: 1-(5-phosphoribosyl)-5-[(5-phosphoribosylamino)methylideneamino]imidazole-4-carboxamide isomerase (EC 5.3.1.16). Genes: Pyn_18706 (A0A314XVL8), Pyn_23503 (A0A314ZGE5)
  1-(5-phospho-beta-D-ribosyl)-5-[(5-phospho-beta-D-ribosylamino)methylideneamino]imidazole-4-carboxamide = 5-[(5-phospho-1-deoxy-D-ribulos-1-ylimino)methylamino]-1-(5-phospho-beta-D-ribosyl)imidazole-4-carboxamide [RHEA:15469]
Step 5 of 9: imidazole glycerol-phosphate synthase (EC 4.3.2.10); glutaminase (EC 3.5.1.2). Genes: Pyn_06339 (A0A314Z9J9)
  5-[(5-phospho-1-deoxy-D-ribulos-1-ylimino)methylamino]-1-(5-phospho-beta-D-ribosyl)imidazole-4-carboxamide + L-glutamine = D-erythro-1-(imidazol-4-yl)glycerol 3-phosphate + 5-amino-1-(5-phospho-beta-D-ribosyl)imidazole-4-carboxamide + L-glutamate + H(+) [RHEA:24793]
  L-glutamine + H2O = L-glutamate + NH4(+) [RHEA:15889]
Step 6 of 9: imidazoleglycerol-phosphate dehydratase (EC 4.2.1.19). Genes: Pyn_01658 (A0A314YLP5)
  D-erythro-1-(imidazol-4-yl)glycerol 3-phosphate = 3-(imidazol-4-yl)-2-oxopropyl phosphate + H2O [RHEA:11040]
Step 8 of 9: histidinol-phosphatase (EC 3.1.3.15). Genes: Pyn_26939 (A0A314UDZ6)
  L-histidinol phosphate + H2O = L-histidinol + phosphate [RHEA:14465]
Step 9 of 9: histidinol dehydrogenase (EC 1.1.1.23). Genes: Pyn_14986 (A0A314Y0D8)
  L-histidinol + 2 NAD(+) + H2O = L-histidine + 2 NADH + 3 H(+) [RHEA:20641]
